Organism: Arenimonas composti TR7-09 = DSM 18010. Proteins placed by automatic annotation (unreviewed entries).

Sub-pathway: L-threonine from L-aspartate
Step 2 of 5: aspartate-semialdehyde dehydrogenase (EC 1.2.1.11). Genes: asd (P873_09320, A0A091BDX8)
  L-aspartate 4-semialdehyde + phosphate + NADP(+) = 4-phospho-L-aspartate + NADPH + H(+) [RHEA:24284]

Not placed at a step:
Other members. Genes: P873_04695 (A0A091BEB2)

Pathway: L-threonine biosynthesis (amino-acid biosynthesis) in Arenimonas composti TR7-09 = DSM 18010.
